Spermidine biosynthesis in Nitrincola lacisaponensis

Class: Amine and polyamine biosynthesis. Proteins placed by automatic annotation (unreviewed entries).

Sub-pathway: spermidine from putrescine
Step 1 of 1: spermidine synthase (EC 2.5.1.16). Genes: speE (ADINL_3031, A0A063Y1C4)
  S-adenosyl 3-(methylsulfanyl)propylamine + putrescine = S-methyl-5'-thioadenosine + spermidine + H(+) [RHEA:12721]
